L-arginine biosynthesis in Fusarium poae

Class: Amino-acid biosynthesis. Proteins placed by automatic annotation (unreviewed entries).

Sub-pathway: L-arginine from L-ornithine and carbamoyl phosphate
Step 3 of 3: argininosuccinate lyase (EC 4.3.2.1). Genes: FPOA_06298 (A0A1B8AZ44)
  2-(N(omega)-L-arginino)succinate = fumarate + L-arginine [RHEA:24020]

Sub-pathway: N(2)-acetyl-L-ornithine from L-glutamate
Step 1 of 4: amino-acid N-acetyltransferase (EC 2.3.1.1). Genes: FPOA_01962 (A0A1B8B5M3)
  L-glutamate + acetyl-CoA = N-acetyl-L-glutamate + CoA + H(+) [RHEA:24292]
Step 1 of 4: amino-acid N-acetyltransferase (EC 2.3.1.1); glutamate N-acetyltransferase (EC 2.3.1.35). Genes: FPOA_08224 (A0A1B8AN25)
  L-glutamate + acetyl-CoA = N-acetyl-L-glutamate + CoA + H(+) [RHEA:24292]
  N(2)-acetyl-L-ornithine + L-glutamate = N-acetyl-L-glutamate + L-ornithine [RHEA:15349]
Step 2 of 4: acetylglutamate kinase (EC 2.7.2.8). Genes: FPOA_11881 (A0A1B8AHX8)
  N-acetyl-L-glutamate + ATP = N-acetyl-L-glutamyl 5-phosphate + ADP [RHEA:14629]

Not placed at a step:
Other members. Genes: FPOA_10620 (A0A1B8AEI9), FPOA_10661 (A0A1B8AEN4), FPOA_07074 (A0A1B8AKA2), FPOA_08228 (A0A1B8ANG5), FPOA_01617 (A0A1B8B4L5), FPOA_01993 (A0A1B8B5Q1)
